Lysine metabolism in Olivibacter sitiensis DSM 17696
Subsystem of EMBL GEMs Olivibacter sitiensis DSM 17696, a genome-scale metabolic model of Olivibacter sitiensis DSM 17696. It holds 16 reactions and 9 genes.
The model file names no subsystems; reactions are grouped by the subsystem or pathway that their identifiers have in BiGG, VMH, KEGG or MetaCyc, so a group may be only a fragment of its pathway.

- L-Lysine + O2 → CO2 + H+ + H2O + 5-Aminopentanamide in the cytosol. Lysine oxygenase (EC 1.13.12.2), no gene assigned.
- H2O + 5-Aminopentanamide → 5-Aminopentanoate + Ammonia in the cytosol. APENTAMAH (EC 3.5.1.30), encoded by WP_028297756.1.
- 2-Oxoglutarate + 5-Aminopentanoate ⇌ L-Glutamate + 5-Oxopentanoate in the cytosol. 5-aminopentanoate:2-oxoglutarate aminotransferase (EC 2.6.1.48), no gene assigned.
- L-Glutamate + 2 Oxoadipate ⇌ 2-Oxoglutarate + L 2 Aminoadipate in the cytosol. 2 aminoadipate transaminase (EC 2.6.1.39), no gene assigned.
- 2-Oxoglutarate + D-Lysine ⇌ D-Glutamate + 6-Amino-2-oxohexanoate in the cytosol. D Lysine2 oxoglutarate aminotransferase, no gene assigned.
- 6-Amino-2-oxohexanoate ⇌ H2O + Delta1-Piperideine-2-carboxylate in the cytosol. PPD2CSPp spontaneous cyclization reaction, no gene assigned.
- H+ + NADPH + Delta1-Piperideine-2-carboxylate → NADP+ + L-Pipecolate in the cytosol. L PipecolateNADP 2 oxidoreductase (EC 1.5.1.21), no gene assigned.
- O2 + L-Pipecolate → H+ + Hydrogen peroxide + 2,3,4,5-Tetrahydropyridine-2-carboxylate in the cytosol. L Pipecolateoxygen 1 6 oxidoreductase (EC 1.5.3.7), encoded by WP_028295434.1.
- H+ + H2O + 2,3,4,5-Tetrahydropyridine-2-carboxylate ⇌ L 2 Aminoadipate 6 semialdehyde in the cytosol. AAPSAS (EC 1.2.1.31, 1.4.1.18), no gene assigned.
- H2O + NAD+ + L 2 Aminoadipate 6 semialdehyde → 2 H+ + NADH + L 2 Aminoadipate in the cytosol. L-aminoadipate-semialdehyde dehydrogenase (NADH) (EC 1.2.1.31), encoded by WP_028296892.1.
- H2O + NAD+ + 5-Oxopentanoate → 2 H+ + NADH + Glutarate in the cytosol. Glutarate-semialdehyde:NAD+ oxidoreductase (EC 1.2.1.20), encoded by WP_028297606.1 or WP_036601617.1 or WP_036603483.1.
- ATP + CoA + Glutarate → ADP + Phosphate + Glutaryl-CoA in the cytosol. Glutaryl-CoA synthetase (EC 6.2.1.6), encoded by WP_028295818.1.
- FAD + H+ + Glutaryl-CoA → Crotonoyl-CoA + CO2 + FADH2 in the cytosol. Glutaryl-CoA dehydrogenase (citosol) (EC 1.3.99.7), no gene assigned.
- L-Lysine ⇌ D-Lysine in the cytosol. Lysine racemase (EC 5.1.1.9), no gene assigned.
- H+ + 2 Oxoadipate + Lipoamide → CO2 + S-Glutaryldihydrolipoamide in the cytosol. 2 Oxoadipatelipoamde 2 oxidoreductase decarboxylating and acceptor succinylating (EC 1.2.4.2), encoded by WP_028296790.1.
- CoA + S-Glutaryldihydrolipoamide → Dihydrolipoamide + Glutaryl-CoA in the cytosol. Glutaryl CoAdihydrolipoamide S succinyltransferase (EC 2.3.1.61), encoded by WP_028296789.1.

Genes: WP_028296892.1, WP_028297756.1, WP_028295818.1, WP_028296789.1, WP_028295434.1, WP_028296790.1, WP_028297606.1, WP_036601617.1, WP_036603483.1